Pathway: D-Amino acid metabolism - Sporosarcina thermotolerans
KEGG pathway stho00470
Organism: Sporosarcina thermotolerans (Prokaryotes > Bacteria > Bacilli > Sporosarcina)
Derived from the reference map by orthology, which does not show that the pathway is active here.
Only part of this genome's gene assignments is listed here.
Class: Metabolism > Metabolism of other amino acids

## Reactions
- D-Ornithine <=> 5-Amino-2-oxopentanoic acid. D-Ornithine + 2-Oxo acid <=> 5-Amino-2-oxopentanoic acid + D-Amino acid (R02459, EC 2.6.1.21). Catalysed by D-alanine transaminase: dat (QNH10_16965).
- D-Arginine <=> 5-Guanidino-2-oxopentanoate. D-Arginine + 2-Oxo acid <=> 5-Guanidino-2-oxopentanoate + D-Amino acid (R02924, EC 2.6.1.21). Catalysed by D-alanine transaminase: dat.
- D-Alanine <=> Pyruvate. D-Alanine + 2-Oxoglutarate <=> Pyruvate + D-Glutamate (R01148, EC 2.6.1.21). Catalysed by D-alanine transaminase: dat.
- D-Alanine <=> Pyruvate. D-Amino acid + Pyruvate <=> 2-Oxo acid + D-Alanine (R01344, EC 2.6.1.21). Catalysed by D-alanine transaminase: dat.
- D-Glutamate => UDP-N-acetylmuramoyl-L-alanyl-D-glutamate. ATP + UDP-N-acetylmuramoyl-L-alanine + D-Glutamate <=> ADP + Orthophosphate + UDP-N-acetylmuramoyl-L-alanyl-D-glutamate (R02783, EC 6.3.2.9). Catalysed by UDP-N-acetylmuramoylalanine--D-glutamate ligase: murD (QNH10_11350).
- L-Glutamate <=> D-Glutamate (R00260, EC 5.1.1.3). Catalysed by glutamate racemase: murI (QNH10_16005).
- D-Phenylalanine <=> Phenylpyruvate. D-Phenylalanine + 2-Oxoglutarate <=> Phenylpyruvate + D-Glutamate (R01582, EC 2.6.1.21). Catalysed by D-alanine transaminase: dat.
- meso-2,6-Diaminoheptanedioate => L-Lysine. meso-2,6-Diaminoheptanedioate <=> L-Lysine + CO2 (R00451, EC 4.1.1.20). Catalysed by diaminopimelate decarboxylase: lysA (QNH10_12455).
- D-Lysine => 6-Amino-2-oxohexanoate. D-Lysine + 2-Oxo acid <=> 6-Amino-2-oxohexanoate + D-Amino acid (R02851, EC 2.6.1.21). Catalysed by D-alanine transaminase: dat.
